Organism: Fluviibacter phosphoraccumulans. Proteins placed by automatic annotation (unreviewed entries).

Member: UDP-glucose 4-epimerase (EC 5.1.3.2). Genes: galE (ICHIAU1_03140, A0A7R6RBT5), galE-1 (ICHIAU1_19380, A0A7R6TPH6)
  UDP-alpha-D-glucose = UDP-alpha-D-galactose [RHEA:22168]

Pathway: galactose metabolism (carbohydrate metabolism) in Fluviibacter phosphoraccumulans.
